A KEGG organism pathway
Organism: Pseudocoprococcus catus (Prokaryotes > Bacteria > Clostridia > Pseudocoprococcus)
Derived from the reference map by orthology, which does not show that the pathway is active here.

Genes:
* CC1_25340: 3-methyladenine DNA glycosylase/8-oxoguanine DNA glycosylase [K03660; EC 3.2.2.-, 4.2.99.18]
* CC1_01460: Predicted EndoIII-related endonuclease [K10773; EC 3.2.2.-, 4.2.99.18]
* CC1_17000: Uracil-DNA glycosylase [K03648; EC 3.2.2.27]
* CC1_16690: A/G-specific adenine glycosylase [K03575; EC 3.2.2.31]
* CC1_29360: DNA-3-methyladenine glycosylase II [K01247; EC 3.2.2.21]
* CC1_23950: exodeoxyribonuclease III [K01142; EC 3.1.11.2]
* CC1_12720: Endonuclease IV [K01151; EC 3.1.21.2]
* CC1_18790: DNA polymerase I [K02335; EC 2.7.7.7]
* CC1_18590: DNA ligase, NAD-dependent [K01972; EC 6.5.1.2]

This pathway is Base excision repair - Pseudocoprococcus catus.
KEGG pathway cct03410
Class: Genetic Information Processing > Replication and repair
